Malonyl-CoA biosynthesis in Dyadobacter psychrotolerans

Class: Lipid metabolism. Proteins placed by automatic annotation (unreviewed entries).

Sub-pathway: malonyl-CoA from acetyl-CoA
Step 1 of 1: biotin carboxylase (EC 6.3.4.14). Genes: accC (E0F88_17200, A0A4R5DS31)
  N(6)-biotinyl-L-lysyl-[protein] + hydrogencarbonate + ATP = N(6)-carboxybiotinyl-L-lysyl-[protein] + ADP + phosphate + H(+) [RHEA:13501]
Step 1 of 1: acetyl-CoA carboxytransferase (EC 2.1.3.15). Genes: accD (E0F88_22010, A0A4R5DNA1), accA (E0F88_08965, A0A4R5DRP3)
  N(6)-carboxybiotinyl-L-lysyl-[protein] + acetyl-CoA = N(6)-biotinyl-L-lysyl-[protein] + malonyl-CoA [RHEA:54728]
